Organism: Acinetobacter pseudolwoffii. Proteins placed by automatic annotation (unreviewed entries).

Sub-pathway: glutathione from L-cysteine and L-glutamate
Step 1 of 2: glutamate--cysteine ligase (EC 6.3.2.2). Genes: gshA (F906_02571, N9M5Y6)
  L-cysteine + L-glutamate + ATP = gamma-L-glutamyl-L-cysteine + ADP + phosphate + H(+) [RHEA:13285]
Step 2 of 2: glutathione synthase (EC 6.3.2.3). Genes: gshB (F906_02546, N9M5W7)
  gamma-L-glutamyl-L-cysteine + glycine + ATP = glutathione + ADP + phosphate + H(+) [RHEA:13557]

Pathway: glutathione biosynthesis (sulfur metabolism) in Acinetobacter pseudolwoffii.
